Organism: Ostreococcus lucimarinus
Source: MapMan bin assignment (Mercator4 X4, Ensembl Plants 39)

Genes assigned to this bin (1):
- OSTLU_31103 (hypothetical protein)

MapMan bin: Cell wall > pectin > rhamnogalacturonan II > synthesis > 2-keto-3-deoxymanno-octulosonic acid  (KDO) synthesis > KDO-8-phosphate synthase
Identifier: 21.3.3.1.2.2
Parent bin: Cell wall > pectin > rhamnogalacturonan II > synthesis > 2-keto-3-deoxymanno-octulosonic acid  (KDO) synthesis
